# Biosynthesis of various plant secondary metabolites - Staphylococcus halotolerans
KEGG pathway stam00999
Organism: Staphylococcus halotolerans (Prokaryotes > Bacteria > Bacilli > Staphylococcus)
The steps and any description are KEGG's general ones. This genome's genes are matched to them by orthology.
Only part of this genome's gene assignments is listed here.
Class: Metabolism > Biosynthesis of other secondary metabolites

[Reactions]
L-Methionine => S-Adenosyl-L-methionine. Orthophosphate + Diphosphate + S-Adenosyl-L-methionine <=> ATP + L-Methionine + H2O (R00177, EC 2.5.1.6). Catalysed by S-adenosylmethionine synthetase: metK (AAB980_000565).
